EMBL GEMs Corynebacterium appendicis CIP 107643 DSM 44531: Glyoxylate Metabolism
Organism: Corynebacterium appendicis CIP 107643 DSM 44531
3 reactions and 2 genes.
The model file names no subsystems; reactions are grouped by the subsystem or pathway that their identifiers have in BiGG, VMH, KEGG or MetaCyc, so a group may be only a fragment of its pathway.

1. Glycerate kinase, EC 2.7.1.31
   ATP + (R)-Glycerate → 3-Phospho-D-glycerate + ADP + H+  (cytosol)
   Genes: WP_084560516.1

2. Glycolate dehydrogenase (NAD), EC 1.1.1.79
   Glyoxylate + H+ + NADH → Glycolate + NAD+  (cytosol)
   Genes: WP_076599663.1

3. Glycolate dehydrogenase (NADP), EC 1.1.1.79
   Glyoxylate + H+ + NADPH → Glycolate + NADP+  (cytosol)
   Genes: WP_076599663.1

Genes: WP_084560516.1, WP_076599663.1